# Cell wall organisation > pectin > homogalacturonan > biosynthesis > GAUT1:GAUT7 galacturonosyltransferase heterodimer > component GAUT7

Organism: Carpinus fangiana
Source: MapMan bin assignment (PLAZA 5.0)

Genes assigned to this bin (1):
- Cfa016975

Identifier: 21.3.1.1.1.2
Parent bin: Cell wall organisation > pectin > homogalacturonan > biosynthesis > GAUT1:GAUT7 galacturonosyltransferase heterodimer
